Amino sugar and nucleotide sugar metabolism - Gloeobacter kilaueensis
KEGG pathway glj00520
Organism: Gloeobacter kilaueensis (Prokaryotes > Bacteria > Cyanobacteriota > Gloeobacter)
Projected from a reference pathway through KEGG orthologs, so not all of it need apply to this organism.
Class: Metabolism > Glycan biosynthesis and metabolism

## GDP-Man biosynthesis, Fru-6P => GDP-Man (module M01000, complete in this genome)
1. D-Fructose 6-phosphate <=> D-Mannose 6-phosphate. D-Mannose 6-phosphate <=> D-Fructose 6-phosphate (R00772, EC 5.3.1.8). Catalysed by mannose-6-phosphate isomerase: manC (GKIL_0931).
2. D-Mannose 6-phosphate <=> D-Mannose 1-phosphate (R01818, EC 5.4.2.8). Catalysed by mannose-1-phosphate guanylyltransferase / phosphomannomutase: glmM (GKIL_3346).
3. D-Mannose 1-phosphate <=> GDP-mannose. GTP + D-Mannose 1-phosphate <=> Diphosphate + GDP-mannose (R00885, EC 2.7.7.13). Catalysed by mannose-1-phosphate guanylyltransferase: glgC (GKIL_0281), rfbA (GKIL_0483), glgC (GKIL_2401), glgC (GKIL_3630), glmU (GKIL_1334), glgC (GKIL_3992); mannose-1-phosphate guanylyltransferase / phosphomannomutase: glmM.

## UDP-MurNAc biosynthesis, Fru-6P => UDP-MurNAc (module M00995, partly present)
1. D-Fructose 6-phosphate => D-Glucosamine 6-phosphate. L-Glutamine + D-Fructose 6-phosphate <=> L-Glutamate + D-Glucosamine 6-phosphate (R00768, EC 2.6.1.16). Catalysed by glutamine---fructose-6-phosphate transaminase (isomerizing): glmS (GKIL_0704).
2. D-Glucosamine 6-phosphate <=> alpha-D-Glucosamine 1-phosphate. Reaction R02060. No gene is listed for this step.
3. alpha-D-Glucosamine 1-phosphate => N-Acetyl-alpha-D-glucosamine 1-phosphate. Acetyl-CoA + alpha-D-Glucosamine 1-phosphate <=> CoA + N-Acetyl-alpha-D-glucosamine 1-phosphate (R05332, EC 2.3.1.157). Catalysed by bifunctional UDP-N-acetylglucosamine pyrophosphorylase / glucosamine-1-phosphate N-acetyltransferase: glmU (GKIL_0260).
4. N-Acetyl-alpha-D-glucosamine 1-phosphate => UDP-N-acetyl-alpha-D-glucosamine. UTP + N-Acetyl-alpha-D-glucosamine 1-phosphate <=> Diphosphate + UDP-N-acetyl-alpha-D-glucosamine (R00416, EC 2.7.7.23). Catalysed by bifunctional UDP-N-acetylglucosamine pyrophosphorylase / glucosamine-1-phosphate N-acetyltransferase: glmU.
5. UDP-N-acetyl-alpha-D-glucosamine => UDP-N-acetyl-3-(1-carboxyvinyl)-D-glucosamine. Phosphoenolpyruvate + UDP-N-acetyl-alpha-D-glucosamine <=> UDP-N-acetyl-3-(1-carboxyvinyl)-D-glucosamine + Orthophosphate (R00660, EC 2.5.1.7). Catalysed by UDP-N-acetylglucosamine 1-carboxyvinyltransferase: murA (GKIL_2522).
6. UDP-N-acetyl-3-(1-carboxyvinyl)-D-glucosamine => UDP-N-acetylmuramate. UDP-N-acetylmuramate + NAD+ <=> UDP-N-acetyl-3-(1-carboxyvinyl)-D-glucosamine + NADH + H+ (R03191, EC 1.3.1.98). Catalysed by UDP-N-acetylmuramate dehydrogenase: murB (GKIL_0283), murB (GKIL_2493). Alternatively: UDP-N-acetylmuramate + NADP+ <=> UDP-N-acetyl-3-(1-carboxyvinyl)-D-glucosamine + NADPH + H+ (R03192, EC 1.3.1.98). Catalysed by UDP-N-acetylmuramate dehydrogenase: murB.

## UDP-Glc biosynthesis, Glc => UDP-Glc (module M00549, partly present)
1. alpha-D-Glucose => alpha-D-Glucose 6-phosphate. ATP + alpha-D-Glucose <=> ADP + alpha-D-Glucose 6-phosphate (R01786, EC 2.7.1.2). Catalysed by glucokinase: glk (GKIL_2876). Alternatively: Polyphosphate + alpha-D-Glucose <=> Polyphosphate + alpha-D-Glucose 6-phosphate (R02189, EC 2.7.1.63). Catalysed by polyphosphate glucokinase: ppgK (GKIL_3039).
2. alpha-D-Glucose 6-phosphate <=> D-Glucose 1-phosphate. D-Glucose 1-phosphate <=> alpha-D-Glucose 6-phosphate (R00959, EC 5.4.2.2). Catalysed by phosphoglucomutase: pgm (GKIL_4070).
3. D-Glucose 1-phosphate <=> UDP-glucose. Reaction R00289. No gene is listed for this step.

## UDP-Xyl/L-Ara biosynthesis, UDP-Glc => UDP-Xyl => UDP-L-Ala (module M00997, partly present)
1. UDP-glucose => UDP-glucuronate. UDP-glucose + H2O + 2 NAD+ <=> UDP-glucuronate + 2 NADH + 2 H+ (R00286, EC 1.1.1.22). Catalysed by UDPglucose 6-dehydrogenase: ugd (GKIL_2342).
2. UDP-glucuronate => UDP-D-xylose. UDP-glucuronate <=> UDP-D-xylose + CO2 (R01384, EC 4.1.1.35). Catalysed by UDP-glucuronate decarboxylase: rfbB (GKIL_1616).
3. UDP-D-xylose <=> UDP-L-arabinose. Reaction R01473. No gene is listed for this step.

## Further reactions
* 1,6-Anhydro-N-acetyl-beta-muramate => N-Acetylmuramic acid 6-phosphate. ATP + 1,6-Anhydro-N-acetyl-beta-muramate + H2O <=> ADP + N-Acetylmuramic acid 6-phosphate (R12755, EC 2.7.1.170). Catalysed by anhydro-N-acetylmuramic acid kinase: anmK (GKIL_4484).
* UDP-glucose <=> UDP-alpha-D-galactose (R00291, EC 5.1.3.2). Catalysed by UDP-glucose 4-epimerase: galE (GKIL_0470), galE (GKIL_2186).
* UDP-N-acetyl-alpha-D-glucosamine <=> UDP-N-acetyl-D-mannosamine (R00420, EC 5.1.3.14). Catalysed by UDP-N-acetylglucosamine 2-epimerase (non-hydrolysing): wecB (GKIL_3871).
* N-Acetyl-D-mannosamine 6-phosphate <=> N-Acetyl-D-glucosamine 6-phosphate. N-Acetyl-D-glucosamine 6-phosphate <=> N-Acetyl-D-mannosamine 6-phosphate (R02087, EC 5.1.3.9). Catalysed by N-acylglucosamine-6-phosphate 2-epimerase: nanE (GKIL_3212).
* N-Acetyl-D-glucosamine 6-phosphate => D-Glucosamine 6-phosphate. N-Acetyl-D-glucosamine 6-phosphate + H2O <=> D-Glucosamine 6-phosphate + Acetate (R02059, EC 3.5.1.25). Catalysed by N-acetylglucosamine-6-phosphate deacetylase: nagA (GKIL_3979).
* Chitobiose => N-Acetyl-D-glucosamine. Chitobiose + H2O <=> 2 N-Acetyl-D-glucosamine (R00022, EC 3.2.1.52). Catalysed by beta-N-acetylhexosaminidase: nagZ (GKIL_0753).
* N-Acetylmuramic acid 6-phosphate <=> N-Acetyl-D-glucosamine 6-phosphate. (R)-Lactate + N-Acetyl-D-glucosamine 6-phosphate <=> N-Acetylmuramic acid 6-phosphate + H2O (R08555, EC 4.2.1.126). Catalysed by N-acetylmuramic acid 6-phosphate etherase: murQ (GKIL_2731).
* alpha-D-Glucose 6-phosphate <=> beta-D-Fructose 6-phosphate (R02740, EC 5.3.1.9). Catalysed by glucose-6-phosphate isomerase: pgi (GKIL_0163); transaldolase / glucose-6-phosphate isomerase: talA (GKIL_4246).
* alpha-D-Glucose 6-phosphate <=> D-Fructose 6-phosphate (R13199, EC 5.3.1.9). Catalysed by glucose-6-phosphate isomerase: pgi; transaldolase / glucose-6-phosphate isomerase: talA.
* D-Glucose 1-phosphate <=> ADP-glucose. ATP + D-Glucose 1-phosphate <=> Diphosphate + ADP-glucose (R00948, EC 2.7.7.27). Catalysed by glucose-1-phosphate adenylyltransferase: glgC (GKIL_0023).
* D-Glucose 1-phosphate <=> CDP-glucose. CTP + D-Glucose 1-phosphate <=> Diphosphate + CDP-glucose (R00956, EC 2.7.7.33). Catalysed by glucose-1-phosphate cytidylyltransferase: rfbF (GKIL_1903).
* GDP-L-fucose <=> GDP-4-dehydro-6-deoxy-D-mannose. GDP-L-fucose + NADP+ <=> GDP-4-dehydro-6-deoxy-D-mannose + NADPH + H+ (R05692, EC 1.1.1.271). Catalysed by GDP-L-fucose synthase: fcl (GKIL_0288).
* D-Fructose => D-Fructose 6-phosphate. ATP + D-Fructose <=> ADP + D-Fructose 6-phosphate (R00760, EC 2.7.1.4). Catalysed by fructokinase: scrK (GKIL_3162), scrK (GKIL_2528).

## Other genes on the map
* GKIL_0464: nucleotide sugar dehydrogenase [K13015; EC 1.1.1.136]
* wbpD (GKIL_0480): transferase hexapeptide repeat containing protein [K13018; EC 2.3.1.201]
* wecB (GKIL_0481): UDP-N-acetylglucosamine 2-epimerase [K13019; EC 5.1.3.23]
* gmd (GKIL_0287): GDP-mannose 4,6-dehydratase [K01711; EC 4.2.1.47]
* GKIL_1945: GDP-mannose 4,6-dehydratase [K01711; EC 4.2.1.47]
* GKIL_1902: CDP-glucose 4,6-dehydratase [K01709; EC 4.2.1.45]
* rfbH (GKIL_1901): DegT/DnrJ/EryC1/StrS aminotransferase family protein [K12452; EC 1.17.1.1]
* GKIL_4274: NAD-dependent epimerase/dehydratase [K12454; EC 5.1.3.10]
* rfbE (GKIL_1591): dTDP-glucose 4,6-dehydratase [K12454; EC 5.1.3.10]

## Modules complete in this genome
* GDP-Man biosynthesis, Fru-6P => GDP-Man (M01000)
